Receptor: SSTR3
Organism: Bos taurus

Ligands in cell-cell communication lists:
- CORT: listed by ConnectomeDB2025; inferred from the human pair; PMID 9125122, 9650799
- SST (Somatostatin): listed by ConnectomeDB2025; inferred from the human pair; PMID 1337145, 7988476, 8097479